Pavir.9KG467400 targets
Panicum virgatum, PlantRegMap

Method: promoter motif matches that lie in conserved elements or pass the FunTFBS conservation filter

Targets with a functional binding site (FunTFBS) (10):
Pavir.1KG043400, Pavir.1KG180600, Pavir.2NG346500, Pavir.2NG516800, Pavir.2NG516900, Pavir.3KG311200, Pavir.6KG261300, Pavir.9KG501700, Pavir.9NG662900, Pavir.9NG743400

Targets with a motif in a conserved element (34):
Pavir.9NG154000 Pavir.3NG032500 Pavir.9NG323400 Pavir.2NG545300 Pavir.6KG368500 Pavir.3KG461300 Pavir.4KG331800 Pavir.5NG154200 Pavir.9NG770200 Pavir.5NG115500 Pavir.4NG060900 Pavir.9KG288100 Pavir.6NG074000 Pavir.1NG544800 Pavir.5NG302900 Pavir.4NG328900 Pavir.5KG599300 Pavir.9KG249900 Pavir.1NG039800 Pavir.6NG366800 Pavir.9KG621300 Pavir.6KG115300 Pavir.2NG252600 Pavir.J408400 Pavir.5NG534500
Pavir.5KG077300 Pavir.3NG032400 Pavir.2NG174600 Pavir.5KG364600 Pavir.9NG396900 Pavir.9KG493100 Pavir.2KG451700 Pavir.6KG247400 Pavir.5NG566300
